A KEGG organism pathway
Organism: Psychrobacter arcticus (Prokaryotes > Bacteria > other Gammaproteobacteria > Psychrobacter)
Genes are placed on KEGG's reference pathway by orthology. The organism may not use every step.

[Reactions]
* 3-Hydroxy-3-(4-methylpent-3-en-1-yl)glutaryl-CoA => 7-Methyl-3-oxo-6-octenoyl-CoA. 3-Hydroxy-3-(4-methylpent-3-en-1-yl)glutaryl-CoA <=> 7-Methyl-3-oxo-6-octenoyl-CoA + Acetate (R08090, EC 4.1.3.4). Catalysed by hydroxymethylglutaryl-CoA lyase: mvaB (Psyc_0312).
* 7-Methyl-3-oxo-6-octenoyl-CoA => 5-Methylhex-4-enoyl-CoA. 7-Methyl-3-oxo-6-octenoyl-CoA + CoA <=> 5-Methylhex-4-enoyl-CoA + Acetyl-CoA (R08091, EC 2.3.1.16). Catalysed by acetyl-CoA acyltransferase: fadA (Psyc_1933).
* (2E)-5-Methylhexa-2,4-dienoyl-CoA => 3-Hydroxy-5-methylhex-4-enoyl-CoA. (2E)-5-Methylhexa-2,4-dienoyl-CoA + H2O <=> 3-Hydroxy-5-methylhex-4-enoyl-CoA (R08093, EC 4.2.1.17). Catalysed by enoyl-CoA hydratase: Psyc_1171; 3-hydroxyacyl-CoA dehydrogenase / enoyl-CoA hydratase / 3-hydroxybutyryl-CoA epimerase: Psyc_1399; 3-hydroxyacyl-CoA dehydrogenase / enoyl-CoA hydratase / 3-hydroxybutyryl-CoA epimerase / enoyl-CoA isomerase: fadB (Psyc_1934).
* 3-Hydroxy-5-methylhex-4-enoyl-CoA => 5-Methyl-3-oxo-4-hexenoyl-CoA. 3-Hydroxy-5-methylhex-4-enoyl-CoA + NAD+ <=> 5-Methyl-3-oxo-4-hexenoyl-CoA + NADH + H+ (R08094, EC 1.1.1.35). Catalysed by 3-hydroxyacyl-CoA dehydrogenase / enoyl-CoA hydratase / 3-hydroxybutyryl-CoA epimerase: Psyc_1399; 3-hydroxyacyl-CoA dehydrogenase / enoyl-CoA hydratase / 3-hydroxybutyryl-CoA epimerase / enoyl-CoA isomerase: fadB.
* 5-Methyl-3-oxo-4-hexenoyl-CoA => 3-Methylcrotonyl-CoA. 5-Methyl-3-oxo-4-hexenoyl-CoA + CoA <=> 3-Methylcrotonyl-CoA + Acetyl-CoA (R08095, EC 2.3.1.16). Catalysed by acetyl-CoA acyltransferase: fadA.
* cis-2-Methyl-5-isopropylhexa-2,5-dienoyl-CoA => 3-Hydroxy-2,6-dimethyl-5-methylene-heptanoyl-CoA. cis-2-Methyl-5-isopropylhexa-2,5-dienoyl-CoA + H2O <=> 3-Hydroxy-2,6-dimethyl-5-methylene-heptanoyl-CoA (R06411, EC 4.2.1.17). Catalysed by enoyl-CoA hydratase: Psyc_1171; 3-hydroxyacyl-CoA dehydrogenase / enoyl-CoA hydratase / 3-hydroxybutyryl-CoA epimerase: Psyc_1399; 3-hydroxyacyl-CoA dehydrogenase / enoyl-CoA hydratase / 3-hydroxybutyryl-CoA epimerase / enoyl-CoA isomerase: fadB.
* trans-2-Methyl-5-isopropylhexa-2,5-dienoyl-CoA => 3-Hydroxy-2,6-dimethyl-5-methylene-heptanoyl-CoA. trans-2-Methyl-5-isopropylhexa-2,5-dienoyl-CoA + H2O <=> 3-Hydroxy-2,6-dimethyl-5-methylene-heptanoyl-CoA (R06412, EC 4.2.1.17). Catalysed by enoyl-CoA hydratase: Psyc_1171; 3-hydroxyacyl-CoA dehydrogenase / enoyl-CoA hydratase / 3-hydroxybutyryl-CoA epimerase: Psyc_1399; 3-hydroxyacyl-CoA dehydrogenase / enoyl-CoA hydratase / 3-hydroxybutyryl-CoA epimerase / enoyl-CoA isomerase: fadB.

This pathway is Pinene, camphor and geraniol degradation - Psychrobacter arcticus.
KEGG pathway par00907
Class: Metabolism > Metabolism of terpenoids and polyketides
